# Photosynthesis > photophosphorylation > chlororespiration > NADH dehydrogenase-like (NDH) complex > subcomplex A > component NdhO

Organism: Chara braunii
Source: MapMan bin assignment (PLAZA 5.0)

Genes assigned to this bin (1):
- CBR_g29941

Identifier: 1.1.8.1.2.8
Parent bin: Photosynthesis > photophosphorylation > chlororespiration > NADH dehydrogenase-like (NDH) complex > subcomplex A
